# Phytohormone action > ethylene > perception and signal transduction > receptor regulatory factor (RTE/RTH)

Organism: Brachypodium distachyon
Source: MapMan bin assignment (PLAZA 5.0)

Genes assigned to this bin (2):
- Bradi1g05260
- LOC100846409 (protein REVERSION-TO-ETHYLENE SENSITIVITY1)

Identifier: 11.5.2.2
Parent bin: Phytohormone action > ethylene > perception and signal transduction
